NAD(+) biosynthesis in [Clostridium] ultunense Esp

Class: Cofactor biosynthesis. Proteins placed by automatic annotation (unreviewed entries).

Sub-pathway: iminoaspartate from L-aspartate (dehydrogenase route)
Step 1 of 1: aspartate dehydrogenase (EC 1.4.1.21). Genes: nadX (CUESP1_2538, M1Z5S5)
  L-aspartate + NAD(+) + H2O = oxaloacetate + NH4(+) + NADH + H(+) [RHEA:11788]
  L-aspartate + NADP(+) + H2O = oxaloacetate + NH4(+) + NADPH + H(+) [RHEA:11784]

Sub-pathway: nicotinate D-ribonucleotide from nicotinate
Step 1 of 1: nicotinate phosphoribosyltransferase (EC 6.3.4.21). Genes: pncB (CUESP1_0691, M1ZI42)
  5-phospho-alpha-D-ribose 1-diphosphate + nicotinate + ATP + H2O = nicotinate beta-D-ribonucleotide + ADP + phosphate + diphosphate [RHEA:36163]

Sub-pathway: deamido-NAD(+) from nicotinate D-ribonucleotide
Step 1 of 1: nicotinate-nucleotide adenylyltransferase (EC 2.7.7.18). Genes: nadD (CUESP1_2586, M1Z506)
  nicotinate beta-D-ribonucleotide + ATP + H(+) = deamido-NAD(+) + diphosphate [RHEA:22860]

Sub-pathway: NAD(+) from deamido-NAD(+) (ammonia route)
Step 1 of 1: NAD(+) synthase (EC 6.3.1.5). Genes: nadE (CUESP1_1954, M1ZFQ9), nadE (CUESP1_1315, A0A1M4PMN3)
  deamido-NAD(+) + NH4(+) + ATP = AMP + diphosphate + NAD(+) + H(+) [RHEA:21188]
